Heme biosynthesis in Prochlorococcus marinus MIT 9313

Genome GCF_000011485.1 (Cyanobacteriota); 11 of 14 orthologous groups present.

- GlnS, Glutamyl-tRNA synthetase (COG0008; EC 6.1.1.17): AKG35_RS06975 (WP_011130676.1, 476 aa), AKG35_RS07430 (WP_011130762.1, 306 aa)
  tRNA(Glu) + L-glutamate + ATP = L-glutamyl-tRNA(Glu) + AMP + diphosphate
- HemA, Glutamyl-tRNA reductase (COG0373; EC 1.2.1.70): AKG35_RS02985 (WP_011129946.1, 436 aa)
  (S)-4-amino-5-oxopentanoate + tRNA(Glu) + NADP(+) = L-glutamyl-tRNA(Glu) + NADPH + H(+)
- HemL, Glutamate-1-semialdehyde aminotransferase (COG0001; EC 5.4.3.8): AKG35_RS00530 (WP_197524590.1, 419 aa), AKG35_RS06900 (WP_041385125.1, 433 aa)
  (S)-4-amino-5-oxopentanoate = 5-aminolevulinate
- HemB, Delta-aminolevulinic acid dehydratase (porphobilinogen synthase) (COG0113; EC 4.2.1.24): AKG35_RS08230 (WP_041385179.1, 333 aa)
  2 5-aminolevulinate = porphobilinogen + 2 H2O + H(+)
- HemC, Porphobilinogen deaminase (COG0181; EC 2.5.1.61): AKG35_RS06790 (WP_011130642.1, 317 aa)
  4 porphobilinogen + H2O = hydroxymethylbilane + 4 NH4(+)
- HemD, Uroporphyrinogen-III synthase (COG1587; EC 4.2.1.75): AKG35_RS10465 (WP_011131331.1, 277 aa)
  hydroxymethylbilane = uroporphyrinogen III + H2O
- HemE, Uroporphyrinogen-III decarboxylase (COG0407; EC 4.1.1.37): AKG35_RS02365 (WP_011129824.1, 352 aa)
  uroporphyrinogen III + 4 H(+) = coproporphyrinogen III + 4 CO2
- HemF, Coproporphyrinogen III oxidase, oxygen-dependent (COG0408; EC 1.3.3.3): AKG35_RS09130 (WP_041384647.1, 358 aa)
  coproporphyrinogen III + O2 + 2 H(+) = protoporphyrinogen IX + 2 CO2 + 2 H2O
- FldA, Protoporphyrinogen IX dehydrogenase (menaquionone) (COG0716; EC 1.3.5.3): AKG35_RS04170 (WP_011130179.1, 174 aa)
  protoporphyrinogen IX + 3 a quinone = protoporphyrin IX + 3 a quinol
- HemJ, Protoporphyrinogen oxidase HemJ (COG1981; EC 1.3.99.-): AKG35_RS03785 (WP_011130103.1, 195 aa)
- HemH, Protoheme ferro-lyase (ferrochelatase) (COG0276; EC 4.99.1.1): AKG35_RS06625 (WP_011130609.1, 391 aa)
Not found in this genome: HemN (COG0635), HemY (COG1232), CysG2 (COG1648)
